Phospholipid metabolism in Pseudoalteromonas phenolica

Class: Lipid metabolism. Proteins placed by automatic annotation (unreviewed entries).

Member: acyl phosphate:glycerol-3-phosphate acyltransferase (EC 2.3.1.275). Genes: plsY (PP2015_729, A0A0S2JYM0)
  an acyl phosphate + sn-glycerol 3-phosphate = a 1-acyl-sn-glycero-3-phosphate + phosphate [RHEA:34075]
Member: phosphate acyltransferase (EC 2.3.1.274). Genes: plsX (PP2015_1975, A0A0S2K1U7)
  a fatty acyl-[ACP] + phosphate = an acyl phosphate + holo-[ACP] [RHEA:42292]
